Pathway: One carbon pool by folate - Pectobacterium cacticida
KEGG pathway pcac00670
Organism: Pectobacterium cacticida (Prokaryotes > Bacteria > Enterobacteria > Pectobacterium)
The steps and any description are KEGG's general ones. This genome's genes are matched to them by orthology.
Class: Metabolism > Metabolism of cofactors and vitamins

## C1-unit interconversion, prokaryotes (module M00140, partly present)
1) Tetrahydrofolate <=> 5,10-Methylenetetrahydrofolate. 5,10-Methylenetetrahydrofolate + Glycine + H2O <=> Tetrahydrofolate + L-Serine (R00945, EC 2.1.2.1). Catalysed by glycine hydroxymethyltransferase: OI450_13120.
2) 5,10-Methylenetetrahydrofolate <=> 5,10-Methenyltetrahydrofolate. 5,10-Methylenetetrahydrofolate + NADP+ <=> 5,10-Methenyltetrahydrofolate + NADPH (R01220, EC 1.5.1.5). Catalysed by methylenetetrahydrofolate dehydrogenase (NADP+) / methenyltetrahydrofolate cyclohydrolase: folD (OI450_11560).
3) 5,10-Methenyltetrahydrofolate <=> 10-Formyltetrahydrofolate. 5,10-Methenyltetrahydrofolate + H2O <=> 10-Formyltetrahydrofolate + H+ (R01655, EC 3.5.4.9). Catalysed by methylenetetrahydrofolate dehydrogenase (NADP+) / methenyltetrahydrofolate cyclohydrolase: folD.
4) 10-Formyltetrahydrofolate <=> Tetrahydrofolate. Reaction R00943. No gene is listed for this step.

## Further reactions
* 5-Methyltetrahydrofolate <=> Tetrahydrofolate. 5-Methyltetrahydrofolate + L-Homocysteine <=> Tetrahydrofolate + L-Methionine (R00946, EC 2.1.1.13). Catalysed by 5-methyltetrahydrofolate--homocysteine methyltransferase: metH (OI450_16565).
* Tetrahydrofolate <=> 5,10-Methylenetetrahydrofolate. [Protein]-S8-aminomethyldihydrolipoyllysine + Tetrahydrofolate <=> Dihydrolipoylprotein + 5,10-Methylenetetrahydrofolate + Ammonia (R04125, EC 2.1.2.10). Catalysed by glycine cleavage system T protein (aminomethyltransferase): gcvT (OI450_03515).
* 5,10-Methylenetetrahydrofolate <=> Dihydrofolate. dUMP + 5,10-Methylenetetrahydrofolate <=> Dihydrofolate + dTMP (R02101, EC 2.1.1.45). Catalysed by thymidylate synthase: thyA (OI450_03950).
* Dihydrofolate <=> Tetrahydrofolate. Tetrahydrofolate + NAD+ <=> Dihydrofolate + NADH + H+ (R00936, EC 1.5.1.3). Catalysed by dihydrofolate reductase: folA (OI450_15215).
* Dihydrofolate <=> Tetrahydrofolate. Tetrahydrofolate + NADP+ <=> Dihydrofolate + NADPH + H+ (R00939, EC 1.5.1.3). Catalysed by dihydrofolate reductase: folA.
* 5,10-Methylenetetrahydrofolate => 5-Methyltetrahydrofolate. 5-Methyltetrahydrofolate + NAD+ <=> 5,10-Methylenetetrahydrofolate + NADH + H+ (R07168, EC 1.5.1.54). Catalysed by methylenetetrahydrofolate reductase (NADH): metF (OI450_00650).
* 5,10-Methenyltetrahydrofolate => Folinic acid. Folinic acid <=> 5,10-Methenyltetrahydrofolate + H2O (R02300, EC 2.1.2.10). Catalysed by glycine cleavage system T protein (aminomethyltransferase): gcvT.
* Folinic acid => 5,10-Methenyltetrahydrofolate. ATP + Folinic acid + H+ <=> ADP + Orthophosphate + 5,10-Methenyltetrahydrofolate (R02301, EC 6.3.3.2). Catalysed by 5-formyltetrahydrofolate cyclo-ligase: OI450_16255.
* 5,10-Methenyltetrahydrofolate => Tetrahydrofolate. 5'-Phosphoribosylglycinamide + 5,10-Methenyltetrahydrofolate + H2O <=> 5'-Phosphoribosyl-N-formylglycinamide + Tetrahydrofolate (R04326, EC 2.1.2.2). Catalysed by phosphoribosylglycinamide formyltransferase 1: purN (OI450_04950).
* 10-Formyltetrahydrofolate => Tetrahydrofolate. 10-Formyltetrahydrofolate + H2O <=> Formate + Tetrahydrofolate (R00944, EC 3.5.1.10). Catalysed by formyltetrahydrofolate deformylase: purU (OI450_09770).
* 10-Formyltetrahydrofolate => Tetrahydrofolate. L-Methionyl-tRNA + 10-Formyltetrahydrofolate <=> Tetrahydrofolate + N-Formylmethionyl-tRNA (R03940, EC 2.1.2.9). Catalysed by methionyl-tRNA formyltransferase: fmt (OI450_01650).
* 10-Formyltetrahydrofolate <=> Tetrahydrofolate. 10-Formyltetrahydrofolate + 5'-Phosphoribosylglycinamide <=> Tetrahydrofolate + 5'-Phosphoribosyl-N-formylglycinamide (R04325, EC 2.1.2.2). Catalysed by phosphoribosylglycinamide formyltransferase 1: purN.
* 10-Formyltetrahydrofolate <=> Tetrahydrofolate. 10-Formyltetrahydrofolate + 1-(5'-Phosphoribosyl)-5-amino-4-imidazolecarboxamide <=> Tetrahydrofolate + 1-(5'-Phosphoribosyl)-5-formamido-4-imidazolecarboxamide (R04560, EC 2.1.2.3). Catalysed by phosphoribosylaminoimidazolecarboxamide formyltransferase / IMP cyclohydrolase: purH (OI450_16600).
* Folate => Tetrahydrofolate. Tetrahydrofolate + 2 NAD+ <=> Folate + 2 NADH + 2 H+ (R00937, EC 1.5.1.3). Catalysed by dihydrofolate reductase: folA.
* Folate => Tetrahydrofolate. Tetrahydrofolate + 2 NADP+ <=> Folate + 2 NADPH + 2 H+ (R00940, EC 1.5.1.3). Catalysed by dihydrofolate reductase: folA.
* Folate <=> Dihydrofolate. Dihydrofolate + NAD+ <=> Folate + NADH + H+ (R02235, EC 1.5.1.3). Catalysed by dihydrofolate reductase: folA.
* Folate <=> Dihydrofolate. Dihydrofolate + NADP+ <=> Folate + NADPH + H+ (R02236, EC 1.5.1.3). Catalysed by dihydrofolate reductase: folA.

## Modules complete in this genome
* Tetrahydrofolate biosynthesis, GTP => THF (M00126)
* Glycine cleavage system (M00621)
